Organism: Beta vulgaris subsp. vulgaris
Source: SugarbeetCyc enzyme list, placed on PMN pathways by enzyme name (computationally predicted pathway/genome database)

Reaction steps:
1. (+)-dihydrokaempferol + NADPH + dioxygen => (+)-taxifolin + NADP+ + H2O (EC 1.14.13.21)
   enzyme: flavonoid 3'-monooxygenase, encoded by BV7_169940_TIWY, BV1_002510_ZFTR, BV5_104000_PAEC, BV5_123410_KMJW, BV5_123860_XEHT, BV6_150870_ZWXC
2. (+)-taxifolin + dioxygen + NADPH + H+ => (+)-dihydromyricetin + NADP+ + H2O (EC 1.14.13)
   no enzyme is linked to this step in the database
3. (+)-dihydrokaempferol + 2 dioxygen + 2 NADPH + H+ => (+)-dihydromyricetin + 2 NADP+ + 2 H2O (EC 1.14.13.88)
   no enzyme is linked to this step in the database
4. (+)-dihydromyricetin + 2-oxoglutarate + dioxygen => myricetin + succinate + CO2 + H2O (EC 1.14.20.6)
   no enzyme is linked to this step in the database
   follows step 2
5. (+)-dihydrokaempferol + 2-oxoglutarate + dioxygen => kaempferol + succinate + CO2 + H2O + H+ (EC 1.14.11.23)
   enzyme: Flavonol synthase, encoded by BV7_158850_ZWIY, BV7_159410_YPAM, BV8_193290_SHHQ, BV8_202170_QMJZ, BV1_000190_CKIQ, BV9_218490_EYJW, BV2_029540_KQZF, BV2_036810_HNNF, BV6_132410_PRMQ, BV6_140720_HDTZ
6. kaempferol + NADPH + H+ + dioxygen => quercetin + NADP+ + H2O (EC 1.14.13.21)
   no enzyme is linked to this step in the database
7. (+)-taxifolin + 2-oxoglutarate + dioxygen => quercetin + succinate + CO2 + H2O (EC 1.14.20.6)
   enzyme: Flavonol synthase, encoded by BV7_158850_ZWIY, BV7_159410_YPAM, BV8_193290_SHHQ, BV8_202170_QMJZ, BV1_000190_CKIQ, BV9_218490_EYJW, BV2_029540_KQZF, BV2_036810_HNNF, BV6_132410_PRMQ, BV6_140720_HDTZ
   follows step 1

Genes (16): BV7_169940_TIWY, BV1_002510_ZFTR, BV5_104000_PAEC, BV5_123410_KMJW, BV5_123860_XEHT, BV6_150870_ZWXC, BV7_158850_ZWIY, BV7_159410_YPAM, BV8_193290_SHHQ, BV8_202170_QMJZ, BV1_000190_CKIQ, BV9_218490_EYJW, BV2_029540_KQZF, BV2_036810_HNNF, BV6_132410_PRMQ, BV6_140720_HDTZ

This is the pathway flavonol biosynthesis

Identifier: PWY-3101
Pathway class: Flavonol Biosynthesis
Linked pathways: (+)-dihydrokaempferol -> syringetin biosynthesis -> flavonoid biosynthesis
Evidence in the reference record: experimental
References: PMID 20357139

Summary (from the reference record of this pathway):
3 major flavonoids have been described from leaves of greenhouse grown Arabidopsis (ecotype Ws): (1) kaempferol-3-O-gentiobioside-7-rhamnoside, (2) kampferol 3-O-β-D-glucopyranoside-7-O-α-L-rhamnopyranoside and (3) kaempferol 3-O-α-L-rhamnopyranoside-7-O-α-L-rhmnopyranoside. The exact sequence of reactions is not known; here, one of the possibilities is given [PMID 10514319]. In seeds, quercetin is the primary flavonol and kaempferol is the main flavonol in whole flowers, discussed in [PMID 9112784].
